# Tryptophan metabolism - Ignavibacterium album
KEGG pathway ial00380
Organism: Ignavibacterium album (Prokaryotes > Bacteria > Ignavibacteriota > Ignavibacterium)
The steps and any description are KEGG's general ones. This genome's genes are matched to them by orthology.
Class: Metabolism > Amino acid metabolism

Reactions:
5-Hydroxy-L-tryptophan => Serotonin. 5-Hydroxy-L-tryptophan <=> Serotonin + CO2 (R02701, EC 4.1.1.28). Catalysed by aromatic-L-amino-acid/L-tryptophan decarboxylase: IALB_2412.
L-Tryptophan => Tryptamine. L-Tryptophan <=> Tryptamine + CO2 (R00685, EC 4.1.1.105, 4.1.1.28). Catalysed by aromatic-L-amino-acid/L-tryptophan decarboxylase: IALB_2412.
3-Hydroxyanthranilate => Cinnavalininate. 2 3-Hydroxyanthranilate + 4 Oxygen <=> Cinnavalininate + 2 Superoxide + 2 Hydrogen peroxide + 2 H+ (R02670, EC 1.11.1.21). Catalysed by catalase-peroxidase: katG (IALB_0054).
2-Oxoadipate => Glutaryl-CoA. 2-Oxoadipate + CoA + NAD+ <=> Glutaryl-CoA + CO2 + NADH + H+ (R01933, EC 1.2.1.-). Catalysed by dihydrolipoyl dehydrogenase: lpd (IALB_1654), pdhD (IALB_2982).
Glutaryl-CoA => Crotonoyl-CoA. Glutaryl-CoA + Electron-transferring flavoprotein <=> Crotonoyl-CoA + Reduced electron-transferring flavoprotein + CO2 (R02488, EC 1.3.8.6). Catalysed by glutaryl-CoA dehydrogenase: gcdH (IALB_1779).
Acetoacetyl-CoA => Acetyl-CoA. 2 Acetyl-CoA <=> CoA + Acetoacetyl-CoA (R00238, EC 2.3.1.9). Catalysed by acetyl-CoA C-acetyltransferase: atoB (IALB_1572).
5-Hydroxykynurenine => 5-Hydroxykynurenamine. 5-Hydroxykynurenamine + CO2 <=> 5-Hydroxykynurenine (R04909, EC 4.1.1.28). Catalysed by aromatic-L-amino-acid/L-tryptophan decarboxylase: IALB_2412.
